AGORA2 Bacteroides sartorii JCM 17136: genome-scale metabolic model of Bacteroides sartorii JCM 17136 (version 2.01)
AGORA2 reconstructs the metabolism of human-associated microbes: drafts from KBase/ModelSEED refined with the DEMETER pipeline (Heinken et al. 2023, PMID 36658342).

The model has 1144 reactions, 1091 metabolites and 824 genes. Metabolites by compartment: cytosol 923, extracellular space 84, periplasm 84.

Subsystems (reactions, genes):
- Transport, periplasmatic: 172, 0
- Glycerophospholipid metabolism: 114, 16
- Fatty acid synthesis: 102, 23
- Exchange/demand reaction: 92, 122
- Nucleotide interconversion: 53, 34
- Cell wall biosynthesis: 50, 23
- Lipopolysaccharide biosynthesis: 30, 9
- Folate metabolism: 25, 29
- Glycolysis/gluconeogenesis: 24, 32
- Pyrimidine synthesis: 23, 23
- Valine, leucine, and isoleucine metabolism: 22, 13
- Pentose phosphate pathway: 20, 22
- Arginine and proline metabolism: 18, 21
- Peptide metabolism: 18, 9
- Ubiquinone and other terpenoid-quinone biosynthesis: 18, 7
- Aminosugar metabolism: 17, 54
- Glycine, serine, alanine, and threonine metabolism: 17, 23
- Citric acid cycle: 16, 18
- Methionine and cysteine metabolism: 15, 19
- NAD metabolism: 15, 15
- Fructose and mannose metabolism: 15, 32
- Histidine metabolism: 14, 18
- Terpenoid backbone biosynthesis: 13, 12
- Pentose and glucuronate interconversions: 12, 17
- Purine synthesis: 12, 15
- Starch and sucrose metabolism: 12, 33
- Vitamin B2 metabolism: 12, 15
- Vitamin B12 metabolism: 11, 6
- Pyruvate metabolism: 11, 12
- Phenylalanine metabolism: 11, 11
- Vitamin B6 metabolism: 10, 9
- CoA synthesis: 10, 10
- Alanine and aspartate metabolism: 10, 15
- Reactions with no subsystem: 10, 2
- Pyrimidine catabolism: 9, 7
- Glutamate metabolism: 9, 16
- Purine catabolism: 8, 8
- Tryptophan metabolism: 8, 7
- Propanoate metabolism: 6, 16
- Thiamine metabolism: 6, 8
- Lysine metabolism: 5, 6
- Urea cycle: 5, 5
- Biotin metabolism: 5, 7
- Galactose metabolism: 5, 70
- Nucleotide salvage pathway: 4, 3
- Plant polysaccharide degradation: 4, 10
- Cholesterol metabolism: 4, 3
- Inositol phosphate metabolism: 4, 2
- Unassigned: 4, 9
- Fatty acid oxidation: 3, 7
- Tyrosine metabolism: 3, 9
- Aminobenzoate degradation: 2, 5
- Butanoate metabolism: 2, 5
- Glutathione metabolism: 2, 9
- Nucleotide sugar metabolism: 2, 3
- Glyoxylate and dicarboxylate metabolism: 2, 4
- Oxidative phosphorylation: 2, 0
- Sulfur metabolism: 2, 3
- ROS detoxification: 2, 7
- Phosphonate and phosphinate metabolism: 1, 1
- Beta-alanine metabolism: 1, 1
- Transport, extracellular: 1, 0
- Benzoate degradation: 1, 1
- tRNA Charging: 1, 1
- Tetrahydrobiopterin metabolism: 1, 1
- Miscellaneous: 1, 1
- Drug metabolism: 1, 0
- Biosynthesis of siderophore group nonribosomal peptides: 1, 1
- Aminophosphonate metabolism: 1, 1
- Others: 1, 1
- Lipoate metabolism: 1, 1